# Dusp16
Organism: Mus musculus (translated from human by orthology)
Identifier: Q6PCP3

Regulation collected from pathway and interaction resources:
- Mapk14 (Mitogen-activated protein kinase 14) inhibits Dusp16 [HINT, HPRD, InnateDB, IntAct, Lit-BM-17, PhosphoPoint, SPIKE, SignaLink3; PMID 11359773, 27880917, 33961781, 11489891, 14586399, 12794087, 20936779, 26186194, 23926106]
- Mapk9 (Mitogen-activated protein kinase 9) acts on Dusp16 [HINT, HPRD, HuRI, InnateDB, IntAct, PhosphoPoint; PMID 11359773, 14699111, 27880917, 32707033, 33961781, 32296183]
- Mapk1 (Mitogen-activated protein kinase 1) activates Dusp16 [HINT, HPRD, HPRD-phos, InnateDB, Kinexus, PhosphoNetworks, PhosphoPoint, PhosphoSite, SIGNOR, Wang, dbPTM, iPTMnet, phosphoELM; PMID 11359773, 11489891, 12794087, 15689616]
- Mapk8 acts on Dusp16 [HINT, HPRD, HuRI, InnateDB, PhosphoPoint; PMID 26988444, 33961781, 11489891, 11359773]
- Mapk11 (Mitogen-activated protein kinase 11) acts on Dusp16 [HPRD, PhosphoPoint; PMID 11359773]
- Foxp3 (Forkhead box protein P3) regulates transcription of Dusp16 [HTRIdb; PMID 20554955]